Path2Models BMID000000142117: genome-scale metabolic model of Plasmodium cynomolgi strain B
Generated automatically from KEGG and MetaCyc with the SuBliMinaL Toolbox for the Path2Models project (PMID 24180668). The file also holds 567 placeholder transport steps without genes, one for each metabolite, which are not listed.

The model has 439 reactions, 1077 metabolites and 271 genes. Metabolites by compartment: intracellular 523, extracellular 521, biomass 33.
The model assigns no subsystems; reactions are grouped by the KEGG pathway of their KEGG reaction, so a group may be only a fragment of its pathway. Arrows are two-way because the pipeline did not curate directions.

Subsystems (reactions, genes):
- Fatty acid biosynthesis: 44, 14
- Purine metabolism: 43, 57
- Glycolysis / Gluconeogenesis: 31, 27
- Pyrimidine metabolism: 28, 50
- Citrate cycle (TCA cycle): 24, 20
- Pyruvate metabolism: 23, 26
- Aminoacyl-tRNA biosynthesis: 23, 37
- Glutathione metabolism: 17, 12
- Pentose phosphate pathway: 15, 12
- Amino sugar and nucleotide sugar metabolism: 15, 9
- Carbon fixation pathways in prokaryotes: 14, 22
- Reactions with no subsystem: 14, 16
- Terpenoid backbone biosynthesis: 14, 10
- Arginine and proline metabolism: 14, 9
- Porphyrin and chlorophyll metabolism: 14, 13
- Methane metabolism: 13, 16
- Carbon fixation in photosynthetic organisms: 13, 11
- Alanine, aspartate and glutamate metabolism: 13, 10
- Glycerophospholipid metabolism: 13, 14
- Folate biosynthesis: 13, 5
- Valine, leucine and isoleucine degradation: 12, 12
- One carbon pool by folate: 12, 4
- Fructose and mannose metabolism: 10, 7
- Biosynthesis of unsaturated fatty acids: 10, 11
- Ubiquinone and other terpenoid-quinone biosynthesis: 9, 3
- Inositol phosphate metabolism: 8, 7
- Glyoxylate and dicarboxylate metabolism: 8, 7
- Biotin metabolism: 8, 4
- Galactose metabolism: 7, 3
- Propanoate metabolism: 7, 6
- Vitamin B6 metabolism: 7, 3
- Lysine degradation: 6, 4
- Cysteine and methionine metabolism: 6, 5
- Lipoic acid metabolism: 6, 4
- Starch and sucrose metabolism: 5, 3
- Fatty acid elongation: 5, 7
- Nitrogen metabolism: 5, 5
- Glycine, serine and threonine metabolism: 5, 5
- Selenocompound metabolism: 5, 5
- Glycerolipid metabolism: 5, 5
- Nicotinate and nicotinamide metabolism: 5, 3
- Pantothenate and CoA biosynthesis: 5, 4
- Butanoate metabolism: 4, 8
- N-Glycan biosynthesis: 4, 6
- Thiamine metabolism: 4, 4
- Steroid hormone biosynthesis: 4, 1
- Fatty acid degradation: 3, 4
- D-Glutamine and D-glutamate metabolism: 3, 5
- Cyanoamino acid metabolism: 3, 3
- Streptomycin biosynthesis: 3, 3
- Glycosylphosphatidylinositol(GPI)-anchor biosynthesis: 3, 6
- Phenylpropanoid biosynthesis: 3, 1
- Tryptophan metabolism: 2, 2
- beta-Alanine metabolism: 2, 2
- Various types of N-glycan biosynthesis: 2, 4
- Arachidonic acid metabolism: 2, 1
- Pentose and glucuronate interconversions: 1, 1
- Synthesis and degradation of ketone bodies: 1, 1
- Benzoate degradation: 1, 1
- Taurine and hypotaurine metabolism: 1, 4
- Tetracycline biosynthesis: 1, 1
- Aflatoxin biosynthesis: 1, 1
- Lysine biosynthesis: 1, 1
- Phosphonate and phosphinate metabolism: 1, 1
- Ether lipid metabolism: 1, 1
- Zeatin biosynthesis: 1, 1
- Riboflavin metabolism: 1, 1
- Phenylalanine, tyrosine and tryptophan biosynthesis: 1, 1
- Butirosin and neomycin biosynthesis: 1, 1
- Biosynthesis of ansamycins: 1, 1

Biomass reaction BIOMASS_REACTION: glycine + L-tyrosine zwitterion + L-aspartate(1-) + L-lysinium(1+) + L-threonine zwitterion + L-isoleucine zwitterion + L-leucine zwitterion + L-valine zwitterion + L-argininium(1+) + L-asparagine zwitterion + glutamate(1-) + L-glutamine zwitterion + L-proline + L-histidine zwitterion + L-alanine zwitterion + L-serine + L-cysteine zwitterion + L-methionine zwitterion + L-phenylalanine + L-tryptophan zwitterion + AMP + GMP(3-) + CMP + UMP(2-) + dAMP + dGMP(2-) + dCMP(2-) + dTMP + glycogen + ATP => ADP + phosphate + biomass